allantoin degradation to glyoxylate II

Organism: Elaeis guineensis
Source: OilpalmCyc enzyme list, placed on PMN pathways by enzyme name (computationally predicted pathway/genome database)

Steps:
[allantoin degradation to ureidoglycolate II (ammonia producing)]
1. (S)-(+)-allantoin [out] + H+ [out] => (S)-(+)-allantoin [in] + H+ [in] (TRANS-RXN0-444; location: inner membrane (sensu Gram-negative Bacteria))
   no enzyme is linked to this step in the database
2. (S)-(+)-allantoin + H2O => H+ + allantoate (EC 3.5.2.5; ALLANTOINASE-RXN)
   enzyme: allantoinase, encoded by p5.00_sc00423_p0001
3. 2 H+ + allantoate + H2O => (S)-ureidoglycine + ammonium + CO2 (EC 3.5.3.9; ALLANTOATE-DEIMINASE-RXN)
   enzyme: allantoate amidohydrolase, encoded by p5.00_sc00042_p0133
4. (S)-ureidoglycine + H2O => (S)-ureidoglycolate + ammonium (EC 3.5.3.26; URUR-RXN)
   enzyme: (S)-ureidoglycine aminohydrolase, encoded by p5.00_sc00023_p0178
5. 2 H+ + H2O + (S)-ureidoglycolate => 2 ammonium + CO2 + glyoxylate (EC 3.5.1.116; UREIDOGLYCOLATE-HYDROLASE-RXN)
   enzyme: ureidoglycolate amidohydrolase, encoded by p5.00_sc00027_p0012

Genes (4): p5.00_sc00423_p0001, p5.00_sc00042_p0133, p5.00_sc00023_p0178, p5.00_sc00027_p0012

Identifier: PWY-5692
Pathway class: Allantoin Degradation
Sub-pathways: allantoin degradation to ureidoglycolate II (ammonia producing)
Evidence in the reference record: experimental
References: PMID 10860551

Summary (from the reference record of this pathway):
As part of the allantoin degradation pathway, allantoate can be converted to S-ureidoglycolate in two routes. In one route (EC 3.5.3.4) the nitrogen is liberated as urea and in the other (EC 3.5.3.9) it is liberated as ammonia (the later route is performed in two steps, via the intermediate a (-)-ureidoglycine). In addition, there are two possible routes from S-ureidoglycolate to glyoxylate: In one route (EC 4.3.2.3) nitrogen is liberated as urea, and the other (EC 3.5.3.19) it is liberated as ammonia. There has been an ongoing debate which of these routes is used by the soy bean plant Glycine max. Early reports found that different cultivars were utilizing different routes [PMID 16664492, 16664133, 16665292, 16666035, 10944160]. Specifically, [PMID 16666035] reported that this plant is the first organism in which the whole pathway proceeds without production of urea, and this pathway is described here. It should be noted that a later study questioned this statement, suggesting that the previous investigations may have been misled by side effects of the enzyme inhibitor used. That study proposed that both cultivars are utilizing the same degradation pathway, in which the route from allantoate to S-ureidoglycolate involves the production of ammonia, while the conversion of S-ureidoglycolate to glyoxylate was carried out by EC 4.3.2.3, resulting in production of urea [PMID 15020640] (see allantoin degradation to glyoxylate III).
